EMBL GEMs Chloroherpeton thalassium ATCC 35110: genome-scale metabolic model of Chloroherpeton thalassium ATCC 35110
Built automatically with CarveMe from the RefSeq genome (Machado et al. 2018, PMID 30192979).

The model has 1318 reactions, 1014 metabolites and 590 genes. Metabolites by compartment: cytosol 772, periplasm 144, extracellular space 98.
The model file names no subsystems; reactions are grouped by the subsystem or pathway that their identifiers have in BiGG, VMH, KEGG or MetaCyc, so a group may be only a fragment of its pathway.

Subsystems (reactions, genes):
- Glycerophospholipid metabolism: 128, 18
- Cofactor and Prosthetic Group Biosynthesis: 121, 98
- Cell Envelope Biosynthesis: 105, 35
- Exchange and demand reactions: 101, 0
- Nucleotide Salvage Pathway: 84, 46
- Transport, Inner Membrane: 77, 19
- Lipopolysaccharide Biosynthesis / Recycling: 57, 27
- Alternate Carbon Metabolism: 50, 42
- Transport, Outer Membrane Porin: 45, 2
- Transport: 41, 38
- Membrane Lipid Metabolism: 29, 13
- Murein Recycling: 27, 17
- Arginine and proline metabolism: 25, 19
- Transport, extracellular: 24, 11
- Purine and Pyrimidine Biosynthesis: 22, 22
- Glycolysis / Gluconeogenesis: 21, 23
- Tyrosine, Tryptophan, and Phenylalanine Metabolism: 20, 21
- Inorganic Ion Transport and Metabolism: 17, 10
- Methionine Metabolism: 15, 9
- Valine, leucine, and isoleucine metabolism: 14, 8
- Reactions with no subsystem: 13, 13
- Threonine and Lysine Metabolism: 12, 13
- Oxidative Phosphorylation: 12, 11
- Folate Metabolism: 11, 6
- Murein Biosynthesis: 11, 5
- Histidine metabolism: 10, 10
- Glycine and Serine Metabolism: 10, 8
- Membrane Metabolism: 10, 1
- Transport, Outer Membrane: 9, 3
- Citric Acid Cycle: 9, 14
- Amino Acid Metabolism: 8, 4
- Cysteine Metabolism: 8, 11
- Energy Metabolism: 8, 8
- 4 hydroxyphenylacetate catabolism: 7, 3
- Alanine and Aspartate Metabolism: 7, 8
- Pentose phosphate pathway: 7, 9
- Pyruvate metabolism: 6, 5
- Nitrogen metabolism: 6, 4
- Lysine metabolism: 6, 4
- Amino acids and related molecules: 6, 4
- Anaplerotic Reactions: 6, 7
- Nucleotides and nucleic acids: 5, 6
- Vitamins and Cofactor Biosynthesis: 5, 3
- Glutamate metabolism: 5, 6
- Nucleotide Metabolism: 4, 4
- TCA cycle: 4, 3
- Central Metabolism: 4, 7
- NAD Metabolism: 4, 2
- Tyrosine metabolism: 3, 1
- Lysine biosynthesis: 3, 2
- Nucleotides: 3, 1
- Aromatic Compound degradation: 3, 1
- Fatty acid synthesis: 3, 0
- Fatty Acid Metabolism: 3, 0
- Fructose and mannose metabolism: 3, 4
- Methylglyoxal Metabolism: 2, 2
- Pyrimidine metabolism: 2, 2
- Folate biosynthesis: 2, 1
- Riboflavin metabolism: 2, 2
- Glycine, serine and threonine metabolism: 2, 2
- Putative Transporters: 2, 0
- Glyoxylate and dicarboxylate metabolism: 2, 2
- Glutathione metabolism: 2, 2
- Nitrite metabolism: 2, 2
- Mannitol Metabolism: 2, 1
- Biomass and maintenance functions: 2, 3
- Gluconeogenesis: 2, 1
- Respiration: 2, 3
- Glycogen and sucrose metabolism: 2, 1
- Glycine, serine, alanine, and threonine metabolism: 2, 1
- Ubiquinone and other terpenoid-quinone biosynthesis: 1, 1
- Aminosugars metabolism: 1, 0
- Pyruvate Met: 1, 1
- Coenzymes and prosthetic groups: 1, 1
- IMP Biosynthesis: 1, 2
- Glycerolipid metabolism: 1, 1
- Purine metabolism: 1, 1
- Pyrimidine catabolism: 1, 1
- Fatty acid activation: 1, 1
- Wood Ljungadhl Pathway: 1, 1
- Respiratory chain: 1, 2
- Galactose metabolism: 1, 1
- One carbon pool by folate: 1, 1
- Glyoxylate Metabolism: 1, 1
- Other Amino Acid Metabolism: 1, 0
- Butanoate metabolism: 1, 1
- Citrate cycle (TCA cycle): 1, 1
- Anaplerotic Pathway: 1, 0
- Starch and sucrose metabolism: 1, 1
- Polyprenyl Metabolism: 1, 0
- Other: 1, 0
- Nitrate Reduction Pathway: 1, 0
- Propanoate metabolism: 1, 3
- Calvin cycle/Pentose phosphate pathway: 1, 0
- Vitamin B6 metabolism: 1, 1
- Pyridoxine Metabolism: 1, 1
- Secondary transporters: 1, 0
- Alanine, aspartate and glutamate metabolism: 1, 1
- Lipopolysaccharide biosynthesis: 1, 1
- Cofactor and Prosthetic Group Metabolism: 1, 3
- Tryptophan metabolism: 1, 1

Biomass reaction Biomass reaction: 0.000215957 10-Formyltetrahydrofolate + 0.497466 L-Alanine + 0.000215957 S-Adenosyl-L-methionine + 0.286451 L-Arginine + 0.233442 L-Asparagine + 0.233442 L-Aspartate + 52.4155 ATP + 0.00504062 Calcium + 0.00504062 Chloride + 0.000557809 Coenzyme A + 9.68419e-05 Co2+ + 0.129292 CTP + 0.000686609 Cu2+ + 0.0886878 L-Cysteine + 0.0253397 DATP + 0.0261638 DCTP + 0.0261638 DGTP + 0.0253397 DTTP + 0.000215957 Flavin adenine dinucleotide oxidized + 0.00650293 Fe2+ + 0.00756142 Fe3+ + 0.254849 L-Glutamine + 0.254849 L-Glutamate + 0.59329 Glycine + 0.208303 GTP + 47.0666 H2O + 0.0917461 L-Histidine + 0.281354 L-Isoleucine + 0.189029 Potassium + 0.436303 L-Leucine + 0.332324 L-Lysine + 0.148832 L-Methionine + 0.00840103 Magnesium + 0.000215957 5,10-Methylenetetrahydrofolate + 0.000669178 Mn2+ + 9.68419e-05 Menaquinol 8 + 0.00177318 Nicotinamide adenine dinucleotide + 0.000432883 Nicotinamide adenine dinucleotide phosphate + 0.179414 L-Phenylalanine + 0.214074 L-Proline + 0.000215957 Pyridoxal 5'-phosphate + 0.000215957 Riboflavin + 0.208977 L-Serine + 0.004201 Sulfate + 0.000215957 5,6,7,8-Tetrahydrofolate + 0.000215957 Thiamine diphosphate + 0.245675 L-Threonine + 0.0550478 L-Tryptophan + 0.133541 L-Tyrosine + 0.0968419 Undecaprenyl-diphospho-N-acetylmuramoyl-(N-acetylglucosamine)-L-ala-D-glu-meso-2,6-diaminopimeloyl-D-ala-D-ala + 0.139553 UTP + 0.409798 L-Valine + 0.000330231 Zinc => 52.2462 ADP + 52.2462 H+ + 52.242 Phosphate + 0.749462 Diphosphate